A KEGG organism pathway
Organism: Camelus bactrianus (Bactrian camel) (Eukaryotes > Animals > Mammals > Artiodactyla)
Genes are placed on KEGG's reference pathway by orthology. The organism may not use every step.

Interactions and regulation (reference wiring, genes placed by orthology)
Key: -> activation, -| inhibition, => induced expression, =| repressed expression, --- binding, -+- dissociation, ..> indirect effect, -/- lost interaction, ... state change.
GDP --- HRAS group (HRAS, KRAS, NRAS, MRAS, RRAS, RRAS2)
NF1 -> HRAS group
HRAS group -> RASSF1; RASSF5; TIAM1; PIK3CA group (PIK3CA, PIK3CB, PIK3CD, PIK3R1, PIK3R3, PIK3R2); AFDN; RAF1; RALGDS; RGL1; RGL2; PLCE1; RIN1; RALBP1
HRAS group -| BRAP; RAPGEF5
RASSF5 -> STK4
RASSF1 -> STK4; TIAM1
RASSF1 --- RASSF5
STK4 --- STK4
TIAM1 -> RAC1/RAC2/RAC3
RAC1/RAC2/RAC3 -> PAK1 group (PAK1, PAK2, PAK3, PAK4, PAK5, PAK6); RHOA
PIK3CA group -> RAC1/RAC2/RAC3
PIK3CA group -> Phosphatidylinositol-3,4,5-trisphosphate
Phosphatidylinositol-3,4,5-trisphosphate -> TIAM1; AKT2/AKT1/AKT3
AKT2/AKT1/AKT3 -> IKBKG/CHUK/IKBKB
AKT2/AKT1/AKT3 -| BAD; RALGAPA1/RALGAPA2/RALGAPB (phosphorylation)
AKT2/AKT1/AKT3 -| FOXO4
BAD -| BCL2L1
IKBKG/CHUK/IKBKB -> NFKB1/RELA
RALGAPA1/RALGAPA2/RALGAPB -| RALA/RALB
RALA/RALB -> MAPK9/MAPK8/MAPK10; EXOC2; PLD1/PLD2; RALBP1
EXOC2 -> TBK1
TBK1 -> REL
RALBP1 -> CDC42; RAC1/RAC2/RAC3
CDC42 -> MAPK9/MAPK8/MAPK10
FOXO4 -> FASLG
RGL2 -> RALA/RALB
RGL1 -> RALA/RALB
RALGDS -> RALA/RALB
RAF1 -> MAP2K1/MAP2K2 (phosphorylation)
MAP2K1/MAP2K2 -> MAPK1/MAPK3 (phosphorylation)
MAPK1/MAPK3 -> PLA1A group (PLA1A, PLA2G3, PLA2G12A, PLA2G2C, PLA2G2D, PLA2G5, PLA2G2A, PLA2G2E, PLA2G2F, PLA2G12B, PLA2G1B, PLA2G4A, PLA2G4B, PLA2G4E, PLA2G4D, PLA2G4F, PLA2G6, PLAAT3, 105073775 [PLA2G]); ELK1; ETS1/ETS2
RAPGEF5 -> RAP1A/RAP1B
BRAP -| KSR1/KSR2
PLCE1 -> Diacylglycerol; D-myo-Inositol 1,4,5-trisphosphate
Diacylglycerol -> PRKCA/PRKCB/PRKCG
RALBP1 -> ARF6
ARF6 -> RAC1
RIN1 -> ABL1/ABL2; RAB5A/RAB5B/RAB5C
RASA1 group (RASA1, RASA2, RASA3, RASA4B, SYNGAP1, RASAL1, RASAL2, RASAL3) -> HRAS group
EGF group (EGF, TGFA, FGF1, FGF2, FGF16, FGF9, FGF20, FGF17, FGF6, FGF7, FGF10, FGF22, FGF8, FGF18, FGF5, FGF19, FGF21, NGF, BDNF, NTF3, NTF4, IGF1, IGF2, PDGFA, PDGFB, PDGFD, PDGFC, CSF1, KITLG, FLT3LG, VEGFA, VEGFB, PGF, VEGFC, VEGFD, HGF, ANGPT1, ANGPT2, ANGPT4, EFNA1, EFNA3, EFNA4, EFNA2, EFNA5) -> EGFR group (EGFR, FGFR1, FGFR2, FGFR3, FGFR4, NGFR, NTRK1, NTRK2, INSR, IGF1R, PDGFRA, PDGFRB, CSF1R, KIT, FLT3, FLT1, FLT4, KDR, MET, TEK, EPHA2)
EGFR group -> SHC1 group (SHC1, SHC2, SHC3, SHC4)
SHC1 group --- GRB2
GRB2 --- GAB1/GAB2; PTPN11/105071204 [PTPN11]
GRB2 -> SOS2/SOS1
SOS2/SOS1 -> HRAS group
HTR7 -> GNB1 group (GNB1, GNB2, GNB3, GNB4, GNB5, GNG3, GNG4, GNG8, GNG11, GNG14, GNG13, GNGT1, 105069319 [GNG4])
HTR7 -> 3',5'-Cyclic AMP; Calcium cation (indirect effect)
3',5'-Cyclic AMP -> PRKACA/PRKACB
PRKACA/PRKACB -> RASGRF1/RASGRF2 (phosphorylation)
RASGRF1/RASGRF2 -> HRAS group
GNB1 group -> RASGRF1/RASGRF2
Calcium cation -> CALM3 group (CALM3, CALML4, CALML6, CALM2, CALM1, 105074723 [CALM])
CALM3 group -> RASGRF1/RASGRF2
ZAP70 -> LAT
LAT -> PLCG1/PLCG2
PLCG1/PLCG2 -> Diacylglycerol
Diacylglycerol -> RASGRP1 group (RASGRP1, RASGRP2, RASGRP3, RASGRP4) (indirect effect)
RASGRP1 group -> HRAS group
GTP --- HRAS group
SHOC2 --- HRAS group; RAF1
SOS2/SOS1 -> HRAS/KRAS/NRAS; MRAS
MRAS -> RASSF5; PIK3CA group; AFDN; RAPGEF5
HRAS/KRAS/NRAS -> RASSF5; TIAM1; PIK3CA group; AFDN; RAF1; BRAP; RALGDS; PLCE1; RIN1
RASGRP1 group -> HRAS/KRAS/NRAS
RASGRF1 -> HRAS/KRAS/NRAS; MRAS; RRAS
RRAS -> RASSF5; PIK3CA group; RAF1; RALGDS; PLCE1; RALBP1

Genes
PIK3CA (105063312): LOW QUALITY PROTEIN: phosphatidylinositol 4,5-bisphosphate 3-kinase catalytic subunit alpha isoform [K00922; EC 2.7.1.153]
PIK3CB (105066839): LOW QUALITY PROTEIN: phosphatidylinositol 4,5-bisphosphate 3-kinase catalytic subunit beta isoform [K00922; EC 2.7.1.153]
PIK3CD (105071167): LOW QUALITY PROTEIN: phosphatidylinositol 4,5-bisphosphate 3-kinase catalytic subunit delta isoform [K00922; EC 2.7.1.153]
PLA2G3 (105066096): group 3 secretory phospholipase A2 [K01047; EC 3.1.1.4]
PLA2G12A (105067954): group XIIA secretory phospholipase A2 [K01047; EC 3.1.1.4]
PLA2G2C (105070897): putative inactive group IIC secretory phospholipase A2 [K01047; EC 3.1.1.4]
PLA2G2D (105070898): group IID secretory phospholipase A2 [K01047; EC 3.1.1.4]
PLA2G5 (105070899): calcium-dependent phospholipase A2 [K01047; EC 3.1.1.4]
PLA2G2A (105070900): phospholipase A2, membrane associated [K01047; EC 3.1.1.4]
PLA2G2E (105070902): group IIE secretory phospholipase A2 [K01047; EC 3.1.1.4]
PLA2G2F (105071127): LOW QUALITY PROTEIN: group IIF secretory phospholipase A2 [K01047; EC 3.1.1.4]
105073775: group 10 secretory phospholipase A2-like [K01047; EC 3.1.1.4]
PLA2G12B (105075380): group XIIB secretory phospholipase A2-like protein isoform X1 [K01047; EC 3.1.1.4]
PLA2G1B (105080565): phospholipase A2 [K01047; EC 3.1.1.4]
PLD1 (105063296): phospholipase D1 isoform X1 [K01115; EC 3.1.4.4]
PLD2 (105072080): phospholipase D2 [K01115; EC 3.1.4.4]
PLCG1 (105071939): 1-phosphatidylinositol 4,5-bisphosphate phosphodiesterase gamma-1 [K01116; EC 3.1.4.11]
BAD (105070634): bcl2-associated agonist of cell death isoform X1 [K02158]
CALM3 (105062547): calmodulin [K02183]
CALML4 (105069522): calmodulin-like protein 4 [K02183]
CALML6 (105071194): LOW QUALITY PROTEIN: calmodulin-like protein 6 [K02183]
105074723: calmodulin-like [K02183]
CALM2 (105079032): calmodulin [K02183]
CALM1 (105079857): calmodulin [K02183]
NFKB1 (105067913): nuclear factor NF-kappa-B p105 subunit isoform X1 [K02580]
NGF (105079965): beta-nerve growth factor [K02582]
NGFR (105064378): tumor necrosis factor receptor superfamily member 16 [K02583]
PIK3R1 (105064416): phosphatidylinositol 3-kinase regulatory subunit alpha [K02649]
PIK3R3 (105065663): phosphatidylinositol 3-kinase regulatory subunit gamma [K02649]
PIK3R2 (105082679): phosphatidylinositol 3-kinase regulatory subunit beta [K02649]
PRKCA (105063941): protein kinase C alpha type [K02677; EC 2.7.11.13]
ETS1 (105071234): protein C-ets-1 [K02678]
HRAS (105069943): GTPase HRas isoform X1 [K02833]
SOS2 (105078489): son of sevenless homolog 2 [K03099]
SOS1 (105078987): son of sevenless homolog 1 [K03099]
NTRK1 (105068230): high affinity nerve growth factor receptor [K03176; EC 2.7.10.1]
HTR7 (105081841): 5-hydroxytryptamine receptor 7 isoform X1 [K04163]
PRKACA (105068302): cAMP-dependent protein kinase catalytic subunit alpha isoform X1 [K04345; EC 2.7.11.11]
PRKACB (105075498): cAMP-dependent protein kinase catalytic subunit beta isoform X1 [K04345; EC 2.7.11.11]
GNG14 (105068344): guanine nucleotide-binding protein G(I)/G(S)/G(O) subunit gamma-7 [K04347]
RASGRF1 (105069139): ras-specific guanine nucleotide-releasing factor 1 [K04349]
RASGRP1 (105076883): RAS guanyl-releasing protein 1 [K04350]
RASA1 (105074880): LOW QUALITY PROTEIN: ras GTPase-activating protein 1 [K04352]
RAP1A (105063692): ras-related protein Rap-1A [K04353]
BDNF (105076551): brain-derived neurotrophic factor isoform X1 [K04355]
NTF3 (105071116): neurotrophin-3 [K04356]
EGF (105067960): pro-epidermal growth factor isoform X1 [K04357]
FGF16 (105065517): fibroblast growth factor 16 [K04358]
FGF9 (105066272): fibroblast growth factor 9 isoform X1 [K04358]
FGF20 (105067732): LOW QUALITY PROTEIN: fibroblast growth factor 20 [K04358]
FGF17 (105068993): fibroblast growth factor 17 isoform X1 [K04358]
FGF6 (105076521): fibroblast growth factor 6 [K04358]
FGF7 (105077011): fibroblast growth factor 7 [K04358]
FGF10 (105077831): fibroblast growth factor 10 [K04358]
FGF22 (105078345): fibroblast growth factor 22 [K04358]
FGF8 (105081722): fibroblast growth factor 8 [K04358]
FGF18 (105082696): fibroblast growth factor 18 [K04358]
FGF5 (105084000): fibroblast growth factor 5 isoform X1 [K04358]
PDGFA (105077813): platelet-derived growth factor subunit A [K04359]
NTRK2 (105078857): BDNF/NT-3 growth factors receptor [K04360; EC 2.7.10.1]
EGFR (105067674): epidermal growth factor receptor [K04361; EC 2.7.10.1]
FGFR1 (105071441): fibroblast growth factor receptor 1 [K04362; EC 2.7.10.1]
PDGFRA (105077672): platelet-derived growth factor receptor alpha [K04363; EC 2.7.10.1]
GRB2 (105065653): growth factor receptor-bound protein 2 [K04364]
RAF1 (105067475): RAF proto-oncogene serine/threonine-protein kinase isoform X1 [K04366; EC 2.7.11.1]
MAP2K1 (105069422): dual specificity mitogen-activated protein kinase kinase 1 [K04368; EC 2.7.12.2]
MAP2K2 (105078209): dual specificity mitogen-activated protein kinase kinase 2 [K04369; EC 2.7.12.2]
MAPK1 (105069349): mitogen-activated protein kinase 1 [K04371; EC 2.7.11.24]
MAPK3 (105082839): mitogen-activated protein kinase 3 [K04371; EC 2.7.11.24]
ELK1 (105079378): ETS domain-containing protein Elk-1 [K04375]
FASLG (105070302): tumor necrosis factor ligand superfamily member 6 isoform X1 [K04389]
RAC1 (105077365): ras-related C3 botulinum toxin substrate 1 [K04392]
CDC42 (105070875): cell division control protein 42 homolog isoform X1 [K04393]
PAK1 (105083612): serine/threonine-protein kinase PAK 1 [K04409; EC 2.7.11.1]
PAK2 (105072383): serine/threonine-protein kinase PAK 2 [K04410; EC 2.7.11.1]
STK4 (105071910): serine/threonine-protein kinase 4 [K04411]
MAPK9 (105062001): mitogen-activated protein kinase 9 isoform X1 [K04440; EC 2.7.11.24]
MAPK8 (105075609): mitogen-activated protein kinase 8 isoform X1 [K04440; EC 2.7.11.24]
MAPK10 (105077723): mitogen-activated protein kinase 10 isoform X1 [K04440; EC 2.7.11.24]
AKT2 (105062855): RAC-beta serine/threonine-protein kinase [K04456; EC 2.7.11.1]
AKT1 (105079975): RAC-alpha serine/threonine-protein kinase [K04456; EC 2.7.11.1]
AKT3 (105083596): RAC-gamma serine/threonine-protein kinase [K04456; EC 2.7.11.1]
CHUK (105081887): inhibitor of nuclear factor kappa-B kinase subunit alpha [K04467; EC 2.7.11.10]
RHOA (105080261): transforming protein RhoA [K04513]
INSR (105078270): insulin receptor isoform X1 [K04527; EC 2.7.10.1]
GNB1 (105071051): guanine nucleotide-binding protein G(I)/G(S)/G(T) subunit beta-1 [K04536]
GNB2 (105067755): guanine nucleotide-binding protein G(I)/G(S)/G(T) subunit beta-2 [K04537]
GNB4 (105063316): guanine nucleotide-binding protein subunit beta-4 isoform X1 [K04538]
GNB5 (105080494): guanine nucleotide-binding protein subunit beta-5 [K04539]
GNG3 (105070137): guanine nucleotide-binding protein G(I)/G(S)/G(O) subunit gamma-3 [K04540]
105069319: guanine nucleotide-binding protein G(I)/G(S)/G(O) subunit gamma-4-like [K04541]
GNG4 (105075111): guanine nucleotide-binding protein G(I)/G(S)/G(O) subunit gamma-4 [K04541]
GNG8 (105062549): guanine nucleotide-binding protein G(I)/G(S)/G(O) subunit gamma-8 isoform X1 [K04544]
GNG11 (105082939): guanine nucleotide-binding protein G(I)/G(S)/G(O) subunit gamma-11 [K04546]
GNG13 (105065706): guanine nucleotide-binding protein G(I)/G(S)/G(O) subunit gamma-13 [K04547]
GNGT1 (105082944): guanine nucleotide-binding protein G(T) subunit gamma-T1 [K04548]
BCL2L1 (105073585): bcl-2-like protein 1 [K04570]
RELA (105070689): transcription factor p65 [K04735]
IGF1R (105075161): insulin-like growth factor 1 receptor [K05087; EC 2.7.10.1]
PDGFRB (105074292): platelet-derived growth factor receptor beta [K05089; EC 2.7.10.1]
CSF1R (105074289): macrophage colony-stimulating factor 1 receptor [K05090; EC 2.7.10.1]
KIT (105077673): LOW QUALITY PROTEIN: mast/stem cell growth factor receptor Kit [K05091; EC 2.7.10.1]
FLT3 (105066246): receptor-type tyrosine-protein kinase FLT3 [K05092; EC 2.7.10.1]
FGFR2 (105080789): fibroblast growth factor receptor 2 [K05093; EC 2.7.10.1]
FGFR3 (105072182): fibroblast growth factor receptor 3 [K05094; EC 2.7.10.1]
FGFR4 (105062044): fibroblast growth factor receptor 4 [K05095; EC 2.7.10.1]
FLT1 (105066317): LOW QUALITY PROTEIN: vascular endothelial growth factor receptor 1 [K05096; EC 2.7.10.1]
FLT4 (105061997): vascular endothelial growth factor receptor 3 isoform X1 [K05097; EC 2.7.10.1]
KDR (105077731): vascular endothelial growth factor receptor 2 [K05098; EC 2.7.10.1]
MET (105063149): hepatocyte growth factor receptor [K05099; EC 2.7.10.1]
EPHA2 (105070931): ephrin type-A receptor 2 [K05103; EC 2.7.10.1]
TEK (105071266): angiopoietin-1 receptor [K05121; EC 2.7.10.1]
GRIN1 (105073396): glutamate receptor ionotropic, NMDA 1 [K05208]
GRIN2A (105073899): glutamate receptor ionotropic, NMDA 2A isoform X1 [K05209]
GRIN2B (105062245): glutamate receptor ionotropic, NMDA 2B [K05210]
TBK1 (105081359): serine/threonine-protein kinase TBK1 isoform X1 [K05410; EC 2.7.11.10]
VEGFA (105083818): vascular endothelial growth factor A [K05448]
VEGFC (105067742): vascular endothelial growth factor C [K05449]
VEGFD (105079294): vascular endothelial growth factor D [K05449]
PDGFD (105067589): platelet-derived growth factor D isoform X1 [K05450]
PDGFC (105069374): platelet-derived growth factor C [K05450]
CSF1 (105063662): macrophage colony-stimulating factor 1 [K05453]
FLT3LG (105062634): fms-related tyrosine kinase 3 ligand isoform X1 [K05454]
IGF1 (105075052): insulin-like growth factor I isoform X1 [K05459]
HGF (105062379): hepatocyte growth factor isoform X1 [K05460]
KITLG (105067006): kit ligand [K05461]
EFNA1 (105068164): ephrin-A1 [K05462]
EFNA3 (105068244): ephrin-A3 [K05462]
EFNA4 (105068246): ephrin-A4 [K05462]
EFNA2 (105078356): ephrin-A2 [K05462]
EFNA5 (105082019): ephrin-A5 [K05462]
ANGPT1 (105069653): angiopoietin-1 isoform X1 [K05465]
ANGPT2 (105067716): angiopoietin-2 [K05466]
ANGPT4 (105073643): LOW QUALITY PROTEIN: angiopoietin-4 [K05467]
AFDN (105077655): afadin [K05702]
TIAM1 (105070251): T-lymphoma invasion and metastasis-inducing protein 1 [K05731]
PAK3 (105075749): serine/threonine-protein kinase PAK 3 [K05733; EC 2.7.11.1]
PAK4 (105062831): LOW QUALITY PROTEIN: serine/threonine-protein kinase PAK 4 [K05734; EC 2.7.11.1]
PAK6 (105076891): serine/threonine-protein kinase PAK 6 [K05735; EC 2.7.11.1]
PAK5 (105082994): serine/threonine-protein kinase PAK 7 isoform X1 [K05736; EC 2.7.11.1]
PLCG2 (105078942): 1-phosphatidylinositol 4,5-bisphosphate phosphodiesterase gamma-2 isoform X1 [K05859; EC 3.1.4.11]
PLCE1 (105081817): 1-phosphatidylinositol 4,5-bisphosphate phosphodiesterase epsilon-1 isoform X1 [K05860; EC 3.1.4.11]
SHC1 (105068173): SHC-transforming protein 1 isoform X1 [K06279]
ABL1 (105069698): tyrosine-protein kinase ABL1 [K06619; EC 2.7.10.2]
IKBKB (105071245): inhibitor of nuclear factor kappa-B kinase subunit beta [K07209; EC 2.7.11.10]
IKBKG (105076053): NF-kappa-B essential modulator [K07210]
IKBKG (105076396): inhibitor of nuclear factor kappa-B kinase subunit gamma [K07210]
105071204: tyrosine-protein phosphatase non-receptor type 6-like [K07293; EC 3.1.3.48]
PTPN11 (105080590): tyrosine-protein phosphatase non-receptor type 11 isoform X1 [K07293; EC 3.1.3.48]
ZAP70 (105072189): tyrosine-protein kinase ZAP-70 [K07360; EC 2.7.10.2]
LAT (105082855): linker for activation of T cells family member 1 [K07362]
GNB3 (105071086): guanine nucleotide-binding protein G(I)/G(S)/G(T) subunit beta-3 [K07825]
KRAS (105062297): GTPase KRas [K07827]
NRAS (105079555): GTPase NRas [K07828]
RRAS (105062641): ras-related protein R-Ras [K07829]
RRAS2 (105076612): ras-related protein R-Ras2 [K07830]
MRAS (105066844): ras-related protein M-Ras [K07831]
RALA (105062834): ras-related protein Ral-A [K07834]
RALB (105068776): ras-related protein Ral-B [K07835]
RAP1B (105081341): ras-related protein Rap-1b [K07836]
RAC2 (105073153): ras-related C3 botulinum toxin substrate 2 [K07860]
RAC3 (105065540): ras-related C3 botulinum toxin substrate 3 [K07861]
RAB5A (105072592): ras-related protein Rab-5A [K07887]
RAB5B (105075909): ras-related protein Rab-5B [K07888]
RAB5C (105080121): ras-related protein Rab-5C [K07889]
ARF6 (105078440): ADP-ribosylation factor 6 [K07941]
RASSF5 (105075431): ras association domain-containing protein 5 [K08015]
RAPGEF5 (105079799): Rap guanine nucleotide exchange factor 5 [K08019]
NF1 (105071593): LOW QUALITY PROTEIN: neurofibromin [K08052]
RASA2 (105066827): ras GTPase-activating protein 2 isoform X1 [K08053]
GAB2 (105083553): GRB2-associated-binding protein 2 [K08091]
RALGDS (105069723): ral guanine nucleotide dissociation stimulator [K08732]
RALBP1 (105071428): ralA-binding protein 1 [K08773]
TGFA (105075786): protransforming growth factor alpha [K08774]
ABL2 (105068918): Abelson tyrosine-protein kinase 2 isoform X1 [K08887; EC 2.7.10.2]
REL (105066531): proto-oncogene c-Rel [K09254]
GAB1 (105068680): GRB2-associated-binding protein 1 [K09593]
RASSF1 (105080224): ras association domain-containing protein 1 [K09850]
BRAP (105080601): BRCA1-associated protein [K10632; EC 2.3.2.27]
RASGRF2 (105064334): ras-specific guanine nucleotide-releasing factor 2 [K12326]
FOXO4 (105083692): forkhead box protein O4 [K12358]
RASGRP2 (105070645): RAS guanyl-releasing protein 2 isoform X1 [K12361]
RASGRP3 (105078955): ras guanyl-releasing protein 3 isoform X1 [K12362]
RASGRP4 (105075578): RAS guanyl-releasing protein 4 [K12363]
RASA3 (105066874): Ras GTPase-activating protein 3 [K12380]
NTF4 (105062615): neurotrophin-4 [K12457]
PLA1A (105081593): phospholipase A1 member A isoform X1 [K13618; EC 3.1.1.111]
IGF2 (105070386): insulin-like growth factor II isoform X1 [K13769]
KSR1 (105071586): kinase suppressor of Ras 1 [K14958]
PLA2G4A (105064543): cytosolic phospholipase A2 [K16342; EC 3.1.1.4]
PLA2G4B (105076930): cytosolic phospholipase A2 beta isoform X1 [K16342; EC 3.1.1.4]
PLA2G4E (105076933): cytosolic phospholipase A2 epsilon [K16342; EC 3.1.1.4]
PLA2G4D (105077055): cytosolic phospholipase A2 delta [K16342; EC 3.1.1.4]
PLA2G4F (105077056): cytosolic phospholipase A2 zeta [K16342; EC 3.1.1.4]
PLA2G6 (105073128): 85/88 kDa calcium-independent phospholipase A2 isoform X1 [K16343; EC 3.1.1.4]
PLAAT3 (105070613): HRAS-like suppressor 3 [K16817; EC 3.1.1.32, 3.1.1.4]
VEGFB (105070629): vascular endothelial growth factor B [K16858]
PGF (105075181): placenta growth factor isoform X1 [K16859]
PDGFB (105073106): platelet-derived growth factor subunit B [K17386]
SHC2 (105078342): SHC-transforming protein 2 [K17447]
SHC3 (105065419): SHC-transforming protein 3 [K17448]
SHC4 (105077007): SHC-transforming protein 4 [K17449]
RASA4B (105067259): Ras GTPase-activating protein 4 [K17630]
SYNGAP1 (105064217): Ras/Rap GTPase-activating protein SynGAP [K17631]
RASAL1 (105075686): RAS protein activator-like 1 [K17632]
RASAL2 (105068912): RAS protein activator-like 2 [K17633]
RASAL3 (105074559): RAS protein activator-like 3 [K17634]
RGL1 (105069030): ral guanine nucleotide dissociation stimulator-like 1 [K17635]
RGL2 (105064269): ral guanine nucleotide dissociation stimulator-like 2 [K17636]
EXOC2 (105079760): exocyst complex component 2 isoform X1 [K17637]
RIN1 (105070296): ras and Rab interactor 1 [K17638]
FGF1 (105065479): fibroblast growth factor 1 isoform X1 [K18496]
FGF2 (105067112): fibroblast growth factor 2 [K18497]
KSR2 (105075703): kinase suppressor of Ras 2 [K18529; EC 2.7.11.1]
SHOC2 (105080728): leucine-rich repeat protein SHOC2 [K19613]
PRKCB (105073669): LOW QUALITY PROTEIN: protein kinase C beta type [K19662; EC 2.7.11.13]
PRKCG (105074322): protein kinase C gamma type [K19663; EC 2.7.11.13]
ETS2 (105081117): protein C-ets-2 [K21932]
FGF21 (105062602): fibroblast growth factor 21 [K22429]
FGF19 (105070434): fibroblast growth factor 19 [K22603]
RALGAPA1 (105078483): ral GTPase-activating protein subunit alpha-1 [K25768]
RALGAPA2 (105083170): ral GTPase-activating protein subunit alpha-2 isoform X1 [K25768]
RALGAPB (105071953): ral GTPase-activating protein subunit beta isoform X1 [K25769]

This pathway is Ras signaling pathway - Camelus bactrianus (Bactrian camel).
KEGG pathway cbai04014
Class: Environmental Information Processing > Signal transduction
